Unassigned in Bacteroides massiliensis B84634
Subsystem of AGORA2 Bacteroides massiliensis B84634, a genome-scale metabolic model of Bacteroides massiliensis B84634, version 2.01. It holds 4 reactions and 4 genes.

reaction | equation | compartment | EC | gene rule | PMID
OAADC: Oxaloacetate Decarboxylase | proton + Oxaloacetate -> Carbon dioxide + Pyruvate | cytosol | 1.1.1.38, 1.1.1.40, 4.1.1.-, 4.1.1.3 | g.29559.CDS.2745 or g.29559.CDS.2106 | -
r0339: ATP:(R)-Glycerate 3-Phosphotransferase Ec:2.7.1.31 | ATP + D-glycerate -> 3-Phospho-D-glycerate + ADP + proton | cytosol | 2.7.1.31 | g.29559.CDS.3553 | -
r0422: Isocitrate:NADP+ Oxidoreductase (Decarboxylating) Ec:1.1.1.42 | Isocitrate + Nicotinamide adenine dinucleotide phosphate <-> oxalatosuccinate(3-) + proton + Nicotinamide adenine dinucleotide phosphate - reduced | cytosol | 1.1.1.42 | g.29559.CDS.2762 | -
r0082: Oxalosuccinate:NADP+ Oxidoreductase (Decarboxylating) Ec:1.1.1.42 | oxalatosuccinate(3-) + proton -> 2-Oxoglutarate + Carbon dioxide | cytosol | 1.1.1.42 | g.29559.CDS.2762 | -

Genes: g.29559.CDS.2745, g.29559.CDS.2106, g.29559.CDS.2762, g.29559.CDS.3553